MapMan bin: Vesicle trafficking > post-Golgi trafficking > clathrin coated vesicle (CCV) machinery > AP-5 cargo adaptor complex > large subunit zeta (AP5Z)
Species: Chara braunii
Database: MapMan bin assignment (PLAZA 5.0)
Identifier: 22.3.1.6.1
Parent bin: Vesicle trafficking > post-Golgi trafficking > clathrin coated vesicle (CCV) machinery > AP-5 cargo adaptor complex

Genes assigned to this bin (1):
- CBR_g57499
